L-proline degradation into L-glutamate in Lottiidibacillus patelloidae

Class: Amino-acid degradation. Proteins placed by automatic annotation (unreviewed entries).

Sub-pathway: L-glutamate from L-proline
Step 1 of 2: proline dehydrogenase (EC 1.5.5.2). Genes: CIB95_14290 (A0A263BQN1)
  L-proline + a quinone = (S)-1-pyrroline-5-carboxylate + a quinol + H(+) [RHEA:23784]
Step 2 of 2: L-glutamate gamma-semialdehyde dehydrogenase (EC 1.2.1.88). Genes: pruA (CIB95_08635, A0A263BT07)
  L-glutamate 5-semialdehyde + NAD(+) + H2O = L-glutamate + NADH + 2 H(+) [RHEA:30235]
